Flavobacterium_sp__S1_bc01__testmultiplegenomes_RAST_fbamodel_SEED_model (TheMEMOLab/SalmonMicrobialGenomeAtlas_SMGA): Reactions with no subsystem (part 1 of 2)
Organism: Flavobacterium sp. S1
273 reactions and 204 genes.

reaction | equation | compartment | EC | gene rule | PMID
NADH dehydrogenase (menaquinone-8 & 0 protons) | NADH + H+ + Menaquinone 8 => NAD + Menaquinol 8 | cytosol_0 | 1.6.5.3 | Flavobacterium_sp._S1_bc01__testmultiplegenomes.RAST.CDS.2470 or Flavobacterium_sp._S1_bc01__testmultiplegenomes.RAST.CDS.3470 | -
Malate dehydrogenase (menaquinone 8 as acceptor) | L-Malate + Menaquinone 8 => Oxaloacetate + Menaquinol 8 | cytosol_0 | 1.1.99.16 | Flavobacterium_sp._S1_bc01__testmultiplegenomes.RAST.CDS.2626 | -
D glucose 6 phosphate aldose ketose isomerase | D-glucose-6-phosphate <=> D-fructose-6-phosphate | cytosol_0 | 5.3.1.9 | Flavobacterium_sp._S1_bc01__testmultiplegenomes.RAST.CDS.1579 or Flavobacterium_sp._S1_bc01__testmultiplegenomes.RAST.CDS.1673 | -
D mannose 6 phosphate aldose ketose isomerase | D-mannose-6-phosphate <=> D-fructose-6-phosphate | cytosol_0 | 5.3.1.8 | Flavobacterium_sp._S1_bc01__testmultiplegenomes.RAST.CDS.709 or Flavobacterium_sp._S1_bc01__testmultiplegenomes.RAST.CDS.3740 | -
3-Hydroxy-2-methylpropanoate:NAD+ oxidoreductase | NAD + 3-Hydroxyisobutyrate <=> NADH + H+ + 3-Oxo-2-methylpropanoate | cytosol_0 | 1.1.1.31 | Flavobacterium_sp._S1_bc01__testmultiplegenomes.RAST.CDS.2905 or Flavobacterium_sp._S1_bc01__testmultiplegenomes.RAST.CDS.2878 | -
Dihydrolipoamide:NAD+ oxidoreductase | NAD + Dihydrolipoamide <=> NADH + H+ + Lipoamide | cytosol_0 | 1.8.1.4 | Flavobacterium_sp._S1_bc01__testmultiplegenomes.RAST.CDS.2953 or Flavobacterium_sp._S1_bc01__testmultiplegenomes.RAST.CDS.2526 | -
protein dithiol NADP plus oxidoreductase | NADP + Protein dithiol <=> NADPH + H+ + Protein disulfide | cytosol_0 | 1.8.1.8 | Flavobacterium_sp._S1_bc01__testmultiplegenomes.RAST.CDS.2959 | -
palmitoyl-lipoteichoic acid synthesis (n=24), linked, glucose substituted | 24 UDP-glucose + Palmitoyllipoteichoic acid (n=24), linked, unsubstituted <=> 24 UDP + Palmitoyllipoteichoic acid (n=24), linked, glucose substituted | cytosol_0 | 2.4.1.52 | Flavobacterium_sp._S1_bc01__testmultiplegenomes.RAST.CDS.1523 | -
FACOAL160(ISO) | ATP + CoA + fa6 => PPi + AMP + fa6coa | cytosol_0 | 6.2.1.3 | Flavobacterium_sp._S1_bc01__testmultiplegenomes.RAST.CDS.492 or Flavobacterium_sp._S1_bc01__testmultiplegenomes.RAST.CDS.275 | -
isohexadecanoyl-1-acylglycerol-3-phosphate O-acyltransferase | fa6coa + 1-isohexadecanoyl-sn-glycerol 3-phosphate => CoA + H+ + 1,2-diisohexadecanoyl-sn-glycerol 3-phosphate | cytosol_0 | 2.3.1.51 | Flavobacterium_sp._S1_bc01__testmultiplegenomes.RAST.CDS.1824 | -
isohexadecanoyl-phosphatidate cytidylyltransferase | CTP + 1,2-diisohexadecanoyl-sn-glycerol 3-phosphate => PPi + H+ + CDP-1,2-diisohexadecanoylglycerol | cytosol_0 | 2.7.7.41 | Flavobacterium_sp._S1_bc01__testmultiplegenomes.RAST.CDS.2661 | -
isohexadecanoyl-CDPdiacylglycerol-serine O-phosphatidyltransferase | L-Serine + CDP-1,2-diisohexadecanoylglycerol => CMP + 2 H+ + Diisohexadecanoylphosphatidylserine | cytosol_0 | 2.7.8.8 | Flavobacterium_sp._S1_bc01__testmultiplegenomes.RAST.CDS.724 | -
isohexadecanoyl-phosphatidylserine decarboxylase | 2 H+ + Diisohexadecanoylphosphatidylserine => CO2 + Diisohexadecanoylphosphatidylethanolamine | cytosol_0 | 4.1.1.65 | Flavobacterium_sp._S1_bc01__testmultiplegenomes.RAST.CDS.2660 | -
Acyl carrier protein acetyltransferase | CoA + Myristoyl-ACP <=> Myristoyl-CoA + ACP | cytosol_0 | - | Flavobacterium_sp._S1_bc01__testmultiplegenomes.RAST.CDS.2023 | -
myristoyl-1-acylglycerol-3-phosphate O-acyltransferase | H+ + Myristoyl-CoA + 1-tetradecanoyl-sn-glycerol 3-phosphate => CoA + 1,2-ditetradecanoyl-sn-glycerol 3-phosphate | cytosol_0 | 2.3.1.51 | Flavobacterium_sp._S1_bc01__testmultiplegenomes.RAST.CDS.1824 | -
CDP-diacylglycerol synthetase (n-C14:0) | CTP + 1,2-ditetradecanoyl-sn-glycerol 3-phosphate => PPi + H+ + CDP-1,2-ditetradecanoylglycerol | cytosol_0 | 2.7.7.41 | Flavobacterium_sp._S1_bc01__testmultiplegenomes.RAST.CDS.2661 | -
Phosphatidylserine syntase (n-C14:0) | L-Serine + CDP-1,2-ditetradecanoylglycerol => CMP + 2 H+ + phosphatidylserine ditetradecanoyl | cytosol_0 | 2.7.8.8 | Flavobacterium_sp._S1_bc01__testmultiplegenomes.RAST.CDS.724 | -
Phosphatidylserine decarboxylase (n-C14:0) | 2 H+ + phosphatidylserine ditetradecanoyl => CO2 + phosphatidylethanolamine ditetradecanoyl | cytosol_0 | 4.1.1.65 | Flavobacterium_sp._S1_bc01__testmultiplegenomes.RAST.CDS.2660 | -
stearyl-ACP:[acyl-carrier-protein] transferase | CoA + H+ + Octodecanoyl-ACP <=> strcoa + ACP | cytosol_0 | 2.3.1.3 | Flavobacterium_sp._S1_bc01__testmultiplegenomes.RAST.CDS.2023 | -
stearoyl-1-acylglycerol-3-phosphate O-acyltransferase | H+ + strcoa + 1-octadecanoyl-sn-glycerol 3-phosphate => CoA + 1,2-dioctadecanoyl-sn-glycerol 3-phosphate | cytosol_0 | 2.3.1.51 | Flavobacterium_sp._S1_bc01__testmultiplegenomes.RAST.CDS.1824 | -
Phospholipase A1 (phosphatidate, n-C18:0) (periplasm) | H2O + 1,2-dioctadecanoyl-sn-glycerol 3-phosphate <=> H+ + ocdca + 2-octadecanoyl-sn-glycerol 3-phosphate | cytosol_0 | 3.1.1.32 | Flavobacterium_sp._S1_bc01__testmultiplegenomes.RAST.CDS.2028 | -
Lysophospholipase L2 (2-acylglycerophosphotidate, n-C18:0) | H2O + 2-octadecanoyl-sn-glycerol 3-phosphate <=> 2 H+ + Glycerol-3-phosphate + ocdca | cytosol_0 | 3.1.1.5 | Flavobacterium_sp._S1_bc01__testmultiplegenomes.RAST.CDS.3038 | -
Lysophospholipase L2 (2-acylglycerophosphotidate, n-C12:0) | H2O + 2-dodecanoyl-sn-glycerol 3-phosphate <=> 2 H+ + Glycerol-3-phosphate + ddca | cytosol_0 | 3.1.1.5 | Flavobacterium_sp._S1_bc01__testmultiplegenomes.RAST.CDS.3038 | -
Lysophospholipase L1 (2-acylglycerophosphotidate, n-C12:0) (periplasm) | H2O + 1-dodecanoyl-sn-glycerol 3-phosphate <=> H+ + Glycerol-3-phosphate + ddca | cytosol_0 | 3.1.1.5 | Flavobacterium_sp._S1_bc01__testmultiplegenomes.RAST.CDS.3038 | -
Lysophospholipase L2 (2-acylglycerophosphotidate, n-C18:1) | H2O + 2-octadec-11-enoyl-sn-glycerol 3-phosphate <=> 2 H+ + Glycerol-3-phosphate + octadecenoate | cytosol_0 | 3.1.1.5 | Flavobacterium_sp._S1_bc01__testmultiplegenomes.RAST.CDS.3038 | -
Lysophospholipase L1 (2-acylglycerophosphotidate, n-C18:1) (periplasm) | H2O + 1-octadec-11-enoyl-sn-glycerol 3-phosphate <=> 2 H+ + Glycerol-3-phosphate + octadecenoate | cytosol_0 | 3.1.1.5 | Flavobacterium_sp._S1_bc01__testmultiplegenomes.RAST.CDS.3038 | -
Lysophospholipase L1 (2-acylglycerophosphotidate, n-C16:0) (periplasm) | H2O + 1-hexadecanoyl-sn-glycerol 3-phosphate <=> 2 H+ + Glycerol-3-phosphate + Palmitate | cytosol_0 | 3.1.1.5 | Flavobacterium_sp._S1_bc01__testmultiplegenomes.RAST.CDS.3038 | -
Lysophospholipase L1 (2-acylglycerophosphotidate, n-C18:0) (periplasm) | H2O + 1-octadecanoyl-sn-glycerol 3-phosphate <=> H+ + Glycerol-3-phosphate + ocdca | cytosol_0 | 3.1.1.5 | Flavobacterium_sp._S1_bc01__testmultiplegenomes.RAST.CDS.3038 | -
Lysophospholipase L2 (2-acylglycerophosphotidate, n-C16:1) | H2O + 2-hexadec-9-enoyl-sn-glycerol 3-phosphate <=> 2 H+ + Glycerol-3-phosphate + hexadecenoate | cytosol_0 | 3.1.1.5 | Flavobacterium_sp._S1_bc01__testmultiplegenomes.RAST.CDS.3038 | -
glycerol-3-phosphate acyltransferase (C12:0) | Glycerol-3-phosphate + Dodecanoyl-ACP => ACP + 1-dodecanoyl-sn-glycerol 3-phosphate | cytosol_0 | 2.3.1.15 | Flavobacterium_sp._S1_bc01__testmultiplegenomes.RAST.CDS.1685 or Flavobacterium_sp._S1_bc01__testmultiplegenomes.RAST.CDS.3361 | -
acyl-[acyl-carrier-protein] synthetase  (n-C16:1) | ATP + ACP + hexadecenoate => PPi + AMP + 2 H+ + Hexadecenoyl-ACP | cytosol_0 | 6.2.1.20 | Flavobacterium_sp._S1_bc01__testmultiplegenomes.RAST.CDS.1685 or Flavobacterium_sp._S1_bc01__testmultiplegenomes.RAST.CDS.3361 | -
1-hexadec-7-enoyl-sn-glycerol 3-phosphate O-acyltransferase (n-C16:1) | H+ + Hexadecenoyl-ACP + 1-hexadec-9-enoyl-sn-glycerol 3-phosphate => ACP + 1,2-dihexadec-9-enoyl-sn-glycerol 3-phosphate | cytosol_0 | 2.3.1.51 | Flavobacterium_sp._S1_bc01__testmultiplegenomes.RAST.CDS.1824 | -
laurate acyl carrier protein ligase | ATP + ddca + ACP => PPi + AMP + H+ + Dodecanoyl-ACP | cytosol_0 | 6.2.1.20 | Flavobacterium_sp._S1_bc01__testmultiplegenomes.RAST.CDS.3361 or Flavobacterium_sp._S1_bc01__testmultiplegenomes.RAST.CDS.1685 | -
1-tetradecanoyl-sn-glycerol 3-phosphate O-acyltransferase (n-C12:0) | H+ + Dodecanoyl-ACP + 1-dodecanoyl-sn-glycerol 3-phosphate => ACP + 1,2-didodecanoyl-sn-glycerol 3-phosphate | cytosol_0 | 2.3.1.51 | Flavobacterium_sp._S1_bc01__testmultiplegenomes.RAST.CDS.1824 | -
acyl-[acyl-carrier-protein] synthetase  (n-C14:1) | ATP + ACP + tetradecenoate => PPi + AMP + 2 H+ + Tetradecenoyl-ACP | cytosol_0 | 6.2.1.20 | Flavobacterium_sp._S1_bc01__testmultiplegenomes.RAST.CDS.3361 or Flavobacterium_sp._S1_bc01__testmultiplegenomes.RAST.CDS.1685 | -
1-tetradec-7-enoyl-sn-glycerol 3-phosphate O-acyltransferase (n-C14:1) | H+ + Tetradecenoyl-ACP + 1-tetradec-7-enoyl-sn-glycerol 3-phosphate => ACP + 1,2-ditetradec-7-enoyl-sn-glycerol 3-phosphate | cytosol_0 | 2.3.1.51 | Flavobacterium_sp._S1_bc01__testmultiplegenomes.RAST.CDS.1824 | -
GramNegativeBiomass auto biomass | 0.0250106 Peptidoglycan polymer (n subunits) + 40.1102 ATP + 0.00280616 Mn2+ + 0.200831 L-Asparagine + 0.00280616 Zn2+ + 0.00280616 2-Demethylmenaquinone 8 + 0.246697 L-Arginine + 0.0841036 CTP + 0.0213753 dATP + 0.00280616 Cl- + 0.0908319 UTP + 0.0311453 phosphatidylethanolamine dioctadecanoyl + 0.00280616 Pyridoxal phosphate + 0.211073 L-Threonine + 0.00280616 S-Adenosyl-L-methionine + 0.0250106 Bactoprenyl diphosphate + 0.00280616 K+ + 0.00280616 Spermidine + 0.0761465 L-Cysteine + 0.200831 L-Aspartate + 0.00280616 Heme + 0.00280616 CoA + 0.0250106 core oligosaccharide lipid A + 0.179456 L-Serine + 0.352233 L-Valine + 0.00280616 Ca2+ + 0.00280616 TPP + 0.0472019 L-Tryptophan + 0.154519 L-Phenylalanine + 0.00280616 fe3 + 0.00280616 Menaquinone 8 + 0.00280616 NADP + 0.0792636 L-Histidine + 0.219088 L-Glutamine + 0.0311453 Stearoylcardiolipin (B. subtilis) + 0.127801 L-Methionine + 0.375389 L-Leucine + 0.241799 L-Isoleucine + 0.00280616 Fe2+ + 0.00280616 Siroheme + 0.00280616 Cu2+ + RNA transcription + 0.00280616 5-Methyltetrahydrofolate + 0.00280616 BIOT + 0.00280616 GSH + 0.00280616 FAD + 0.00280616 UDP-N-acetylglucosamine + 0.427934 L-Alanine + 0.00280616 Co2+ + 0.0311453 Phosphatidylglycerol dioctadecanoyl + 0.00280616 10-Formyltetrahydrofolate + 0.135407 GTP + 0.00280616 FMN + 0.184355 L-Proline + 0.00280616 ACP + Protein biosynthesis + 35.5403 H2O + 0.00280616 Ubiquinone-8 + 0.285438 L-Lysine + 0.00280616 Tetrahydrofolate + 0.0106716 dCTP + 0.0213753 TTP + 0.00280616 Putrescine + 0.0106716 dGTP + 0.00280616 Sulfate + 0.00280616 Mg + 0.00280616 Calomide + 0.219088 L-Glutamate + 0.120677 L-Tyrosine + DNA replication + 0.50987 Glycine + 0.00280616 NAD + 0.00280616 Riboflavin => 0.00280616 Dimethylbenzimidazole + 0.00280616 apo-ACP + 0.00280616 Cobinamide + 0.484612 PPi + 40 H+ + 40 ADP + 0.0250106 Peptidoglycan polymer (n-1 subunits) + 39.9972 Phosphate + Biomass | cytosol_0 | - | - | -
Peptidoglycan subunit synthesis | Undecaprenyl-diphospho-N-acetylmuramoyl--N-acetylglucosamine-L-ala-D-glu-meso-2-6-diaminopimeloyl-D-ala-D-ala + Peptidoglycan polymer (n-1 subunits) <=> Bactoprenyl diphosphate + Peptidoglycan polymer (n subunits) | cytosol_0 | - | Flavobacterium_sp._S1_bc01__testmultiplegenomes.RAST.CDS.1853 | -
CDP-diacylglycerol synthetase (n-C14:1) | CTP + 1,2-ditetradec-7-enoyl-sn-glycerol 3-phosphate => PPi + H+ + CDP-1,2-ditetradec-7-enoylglycerol | cytosol_0 | 2.7.7.41 | Flavobacterium_sp._S1_bc01__testmultiplegenomes.RAST.CDS.2661 | -
Phosphatidylserine syntase (n-C14:1) | L-Serine + CDP-1,2-ditetradec-7-enoylglycerol => CMP + 2 H+ + phosphatidylserine ditetradec-7-enoyl | cytosol_0 | 2.7.8.8 | Flavobacterium_sp._S1_bc01__testmultiplegenomes.RAST.CDS.724 | -
Phosphatidylserine decarboxylase (n-C14:1) | 2 H+ + phosphatidylserine ditetradec-7-enoyl => CO2 + phosphatidylethanolamine ditetradec-7-enoyl | cytosol_0 | 4.1.1.65 | Flavobacterium_sp._S1_bc01__testmultiplegenomes.RAST.CDS.2660 | -
glycerol-3-phosphate acyltransferase (C14:1) | 2 H+ + Glycerol-3-phosphate + Tetradecenoyl-ACP => ACP + 1-tetradec-7-enoyl-sn-glycerol 3-phosphate | cytosol_0 | 2.3.1.15 | Flavobacterium_sp._S1_bc01__testmultiplegenomes.RAST.CDS.3361 or Flavobacterium_sp._S1_bc01__testmultiplegenomes.RAST.CDS.1685 | -
Lysophospholipase L1 (2-acylglycerophosphotidate, n-C14:1) (periplasm) | H2O + 1-tetradec-7-enoyl-sn-glycerol 3-phosphate => 2 H+ + Glycerol-3-phosphate + tetradecenoate | cytosol_0 | 3.1.1.5 | Flavobacterium_sp._S1_bc01__testmultiplegenomes.RAST.CDS.3038 | -
Lysophospholipase L2 (2-acylglycerophosphotidate, n-C16:0) | H2O + 2-hexadecanoyl-sn-glycerol 3-phosphate <=> 2 H+ + Glycerol-3-phosphate + Palmitate | cytosol_0 | 3.1.1.5 | Flavobacterium_sp._S1_bc01__testmultiplegenomes.RAST.CDS.3038 | -
Lysophospholipase L2 (2-acylglycerophosphotidate, n-C14:0) | H2O + 2-tetradecanoyl-sn-glycerol 3-phosphate <=> 2 H+ + Glycerol-3-phosphate + Myristic acid | cytosol_0 | 3.1.1.5 | Flavobacterium_sp._S1_bc01__testmultiplegenomes.RAST.CDS.3038 | -
Glycerophosphodiester phosphodiesterase (Glycerophosphoserine) | H2O + Glycerophosphoserine <=> L-Serine + H+ + Glycerol-3-phosphate | cytosol_0 | 3.1.4.46 | Flavobacterium_sp._S1_bc01__testmultiplegenomes.RAST.CDS.608 or Flavobacterium_sp._S1_bc01__testmultiplegenomes.RAST.CDS.1098 | -
isotetradecanoyl-CDPdiacylglycerol-serine O-phosphatidyltransferase | L-Serine + CDP-1,2-diisotetradecanoylglycerol => CMP + 2 H+ + Diisotetradecanoylphosphatidylserine | cytosol_0 | 2.7.8.8 | Flavobacterium_sp._S1_bc01__testmultiplegenomes.RAST.CDS.724 | -
isotetradecanoyl-phosphatidylserine decarboxylase | 2 H+ + Diisotetradecanoylphosphatidylserine => CO2 + Diisotetradecanoylphosphatidylethanolamine | cytosol_0 | 4.1.1.65 | Flavobacterium_sp._S1_bc01__testmultiplegenomes.RAST.CDS.2660 | -
L-Serine hydro-lyase (adding homocysteine) | L-Serine + Homocysteine <=> H2O + Cystathionine | cytosol_0 | 4.2.1.22 | Flavobacterium_sp._S1_bc01__testmultiplegenomes.RAST.CDS.2693 or Flavobacterium_sp._S1_bc01__testmultiplegenomes.RAST.CDS.2228 | -
Phosphatidylserine syntase (n-C16:1) | L-Serine + CDP-1,2-dihexadec-9-enoylglycerol => CMP + 2 H+ + phosphatidylserine dihexadec-9-enoyl | cytosol_0 | 2.7.8.8 | Flavobacterium_sp._S1_bc01__testmultiplegenomes.RAST.CDS.724 | -
Phosphatidylserine decarboxylase (n-C16:1) | 2 H+ + phosphatidylserine dihexadec-9-enoyl => CO2 + phosphatidylethanolamine dihexadec-9enoyl | cytosol_0 | 4.1.1.65 | Flavobacterium_sp._S1_bc01__testmultiplegenomes.RAST.CDS.2660 | -
anteisopentadecanoyl-CDPdiacylglycerol-serine O-phosphatidyltransferase | L-Serine + CDP-1,2-dianteisopentadecanoylglycerol => CMP + 2 H+ + Dianteisopentadecanoylphosphatidylserine | cytosol_0 | 2.7.8.8 | Flavobacterium_sp._S1_bc01__testmultiplegenomes.RAST.CDS.724 | -
anteisopentadecanoyl-phosphatidylserine decarboxylase | 2 H+ + Dianteisopentadecanoylphosphatidylserine => CO2 + Dianteisopentadecanoylphosphatidylethanolamine | cytosol_0 | 4.1.1.65 | Flavobacterium_sp._S1_bc01__testmultiplegenomes.RAST.CDS.2660 | -
anteisoheptadecanoyl-CDPdiacylglycerol-serine O-phosphatidyltransferase | L-Serine + CDP-1,2-dianteisoheptadecanoylglycerol => CMP + 2 H+ + Dianteisoheptadecanoylphosphatidylserine | cytosol_0 | 2.7.8.8 | Flavobacterium_sp._S1_bc01__testmultiplegenomes.RAST.CDS.724 | -
anteisoheptadecanoyl-phosphatidylserine decarboxylase | 2 H+ + Dianteisoheptadecanoylphosphatidylserine => CO2 + Dianteisoheptadecanoylphosphatidylethanolamine | cytosol_0 | 4.1.1.65 | Flavobacterium_sp._S1_bc01__testmultiplegenomes.RAST.CDS.2660 | -
Phosphatidylserine syntase (n-C18:0) | L-Serine + CDP-1,2-dioctadecanoylglycerol => CMP + 2 H+ + phosphatidylserine dioctadecanoyl | cytosol_0 | 2.7.8.8 | Flavobacterium_sp._S1_bc01__testmultiplegenomes.RAST.CDS.724 | -
Phosphatidylserine decarboxylase (n-C18:0) | 2 H+ + phosphatidylserine dioctadecanoyl => CO2 + phosphatidylethanolamine dioctadecanoyl | cytosol_0 | 4.1.1.65 | Flavobacterium_sp._S1_bc01__testmultiplegenomes.RAST.CDS.2660 | -
Phosphatidylserine syntase (n-C12:0) | L-Serine + CDP-1,2-didodecanoylglycerol => CMP + 2 H+ + phosphatidylserine didodecanoyl | cytosol_0 | 2.7.8.8 | Flavobacterium_sp._S1_bc01__testmultiplegenomes.RAST.CDS.724 | -
Phosphatidylserine decarboxylase (n-C12:0) | 2 H+ + phosphatidylserine didodecanoyl => CO2 + phosphatidylethanolamine didodecanoyl | cytosol_0 | 4.1.1.65 | Flavobacterium_sp._S1_bc01__testmultiplegenomes.RAST.CDS.2660 | -
isopentadecanoyl-CDPdiacylglycerol-serine O-phosphatidyltransferase | L-Serine + CDP-1,2-diisopentadecanoylglycerol => CMP + 2 H+ + Diisopentadecanoylphosphatidylserine | cytosol_0 | 2.7.8.8 | Flavobacterium_sp._S1_bc01__testmultiplegenomes.RAST.CDS.724 | -
isopentadecanoyl-phosphatidylserine decarboxylase | 2 H+ + Diisopentadecanoylphosphatidylserine => CO2 + Diisopentadecanoylphosphatidylethanolamine | cytosol_0 | 4.1.1.65 | Flavobacterium_sp._S1_bc01__testmultiplegenomes.RAST.CDS.2660 | -
isoheptadecanoyl-CDPdiacylglycerol-serine O-phosphatidyltransferase | L-Serine + CDP-1,2-diisoheptadecanoylglycerol => CMP + 2 H+ + Diisoheptadecanoylphosphatidylserine | cytosol_0 | 2.7.8.8 | Flavobacterium_sp._S1_bc01__testmultiplegenomes.RAST.CDS.724 | -
isoheptadecanoyl-phosphatidylserine decarboxylase | 2 H+ + Diisoheptadecanoylphosphatidylserine => CO2 + Diisoheptadecanoylphosphatidylethanolamine | cytosol_0 | 4.1.1.65 | Flavobacterium_sp._S1_bc01__testmultiplegenomes.RAST.CDS.2660 | -
Phosphatidylserine syntase (n-C18:1) | L-Serine + CDP-1,2-dioctadec-11-enoylglycerol => CMP + 2 H+ + phosphatidylserine dioctadec-11-enoyl | cytosol_0 | 2.7.8.8 | Flavobacterium_sp._S1_bc01__testmultiplegenomes.RAST.CDS.724 | -
Phosphatidylserine decarboxylase (n-C18:1) | 2 H+ + phosphatidylserine dioctadec-11-enoyl => CO2 + phosphatidylethanolamine dioctadec-11-enoyl | cytosol_0 | 4.1.1.65 | Flavobacterium_sp._S1_bc01__testmultiplegenomes.RAST.CDS.2660 | -
Phosphatidylserine syntase (n-C16:0) | L-Serine + CDP-1,2-dihexadecanoylglycerol => CMP + 2 H+ + phosphatidylserine dihexadecanoyl | cytosol_0 | 2.7.8.8 | Flavobacterium_sp._S1_bc01__testmultiplegenomes.RAST.CDS.724 | -
Phosphatidylserine decarboxylase (n-C16:0) | 2 H+ + phosphatidylserine dihexadecanoyl => CO2 + phosphatidylethanolamine dihexadecanoyl | cytosol_0 | 4.1.1.65 | Flavobacterium_sp._S1_bc01__testmultiplegenomes.RAST.CDS.2660 | -
glycerol-3-phosphate acyltransferase (C16:0) | 2 H+ + Glycerol-3-phosphate + Palmitoyl-ACP => ACP + 1-hexadecanoyl-sn-glycerol 3-phosphate | cytosol_0 | 2.3.1.15 | Flavobacterium_sp._S1_bc01__testmultiplegenomes.RAST.CDS.1685 or Flavobacterium_sp._S1_bc01__testmultiplegenomes.RAST.CDS.3361 | -
1-hexadecanoyl-sn-glycerol 3-phosphate O-acyltransferase (n-C16:0) | H+ + Palmitoyl-ACP + 1-hexadecanoyl-sn-glycerol 3-phosphate => ACP + 1,2-dihexadecanoyl-sn-glycerol 3-phosphate | cytosol_0 | 2.3.1.51 | Flavobacterium_sp._S1_bc01__testmultiplegenomes.RAST.CDS.1824 | -
CDP-diacylglycerol synthetase (n-C16:0) | CTP + 1,2-dihexadecanoyl-sn-glycerol 3-phosphate => PPi + H+ + CDP-1,2-dihexadecanoylglycerol | cytosol_0 | 2.7.7.41 | Flavobacterium_sp._S1_bc01__testmultiplegenomes.RAST.CDS.2661 | -
palmitoyl-1-acylglycerol-3-phosphate O-acyltransferase | Palmitoyl-CoA + 1-hexadecanoyl-sn-glycerol 3-phosphate => CoA + 1,2-dihexadecanoyl-sn-glycerol 3-phosphate | cytosol_0 | 2.3.1.51 | Flavobacterium_sp._S1_bc01__testmultiplegenomes.RAST.CDS.1824 | -
Lysophospholipase L1 (2-acylglycerophosphotidate, n-C16:1) (periplasm) | H2O + 1-hexadec-9-enoyl-sn-glycerol 3-phosphate <=> 2 H+ + Glycerol-3-phosphate + hexadecenoate | cytosol_0 | 3.1.1.5 | Flavobacterium_sp._S1_bc01__testmultiplegenomes.RAST.CDS.3038 | -
Lysophospholipase L1 (2-acylglycerophosphotidate, n-C14:0) (periplasm) | H2O + 1-tetradecanoyl-sn-glycerol 3-phosphate <=> H+ + Glycerol-3-phosphate + Myristic acid | cytosol_0 | 3.1.1.5 | Flavobacterium_sp._S1_bc01__testmultiplegenomes.RAST.CDS.3038 | -
Phosphatidylglycerol synthase (n-C18:0) | CDP-1,2-dioctadecanoylglycerol + Glycerol-3-phosphate => Phosphatidylglycerophosphate dioctadecanoyl + CMP | cytosol_0 | 2.7.8.5 | unknown gene | -
phosphatidylglycerol phosphate phosphatase (n-C18:0) | H2O + Phosphatidylglycerophosphate dioctadecanoyl => Phosphate + Phosphatidylglycerol dioctadecanoyl + H+ | cytosol_0 | 3.1.3.27 | unknown gene | -
stearoyl-cardiolipin synthase | 2 Phosphatidylglycerol dioctadecanoyl => Glycerol + Stearoylcardiolipin (B. subtilis) | cytosol_0 | - | unknown gene | -
Lysophospholipase L2 (2-acylglycerophosphoethanolamine, n-C14:0) | H2O + 2-Acyl-sn-glycero-3-phosphoethanolamine tetradecanoyl <=> H+ + Glycerophosphoethanolamine + Myristic acid | cytosol_0 | 3.1.1.5 | Flavobacterium_sp._S1_bc01__testmultiplegenomes.RAST.CDS.3038 | -
Lysophospholipase L1 (2-acylglycerophosphoethanolamine, n-C16:1) (periplasm) | H2O + 1-Acyl-sn-glycero-3-phosphoethanolamine hexadec-9-enoyl <=> H+ + Glycerophosphoethanolamine + hexadecenoate | cytosol_0 | 3.1.1.5 | Flavobacterium_sp._S1_bc01__testmultiplegenomes.RAST.CDS.3038 | -
Lysophospholipase L2 (2-acylglycerophosphoethanolamine, n-C12:0) | H2O + 2-Acyl-sn-glycero-3-phosphoethanolamine dodecanoyl <=> H+ + Glycerophosphoethanolamine + ddca | cytosol_0 | 3.1.1.5 | Flavobacterium_sp._S1_bc01__testmultiplegenomes.RAST.CDS.3038 | -
Lysophospholipase L2 (2-acylglycerophosphoethanolamine, n-C16:0) | H2O + 2-Acyl-sn-glycero-3-phosphoethanolamine (n-C16:0) <=> H+ + Palmitate + Glycerophosphoethanolamine | cytosol_0 | 3.1.1.5 | Flavobacterium_sp._S1_bc01__testmultiplegenomes.RAST.CDS.3038 | -
Lysophospholipase L1 (2-acylglycerophosphoglycerol, n-C16:0) (periplasm) | H2O + 1-Acyl-sn-glycero-3-phosphoglycerol hexadecanoyl <=> H+ + Palmitate + Glycerophosphoglycerol | cytosol_0 | 3.1.1.5 | Flavobacterium_sp._S1_bc01__testmultiplegenomes.RAST.CDS.3038 | -
Lysophospholipase L2 (2-acylglycerophosphoglycerol, n-C16:0) | H2O + 2-Acyl-sn-glycero-3-phosphoglycerol hexadecanoyl <=> H+ + Palmitate + Glycerophosphoglycerol | cytosol_0 | 3.1.1.5 | Flavobacterium_sp._S1_bc01__testmultiplegenomes.RAST.CDS.3038 | -
Lysophospholipase L1 (2-acylglycerophosphoethanolamine, n-C16:0) (periplasm) | H2O + 1-Acyl-sn-glycero-3-phosphoethanolamine hexadecanoyl <=> H+ + Palmitate + Glycerophosphoethanolamine | cytosol_0 | 3.1.1.5 | Flavobacterium_sp._S1_bc01__testmultiplegenomes.RAST.CDS.3038 | -
Lysophospholipase L2 (2-acylglycerophosphoethanolamine, n-C18:1) | H2O + 2-Acyl-sn-glycero-3-phosphoethanolamine octadec-11-enoyl <=> H+ + Glycerophosphoethanolamine + octadecenoate | cytosol_0 | 3.1.1.5 | Flavobacterium_sp._S1_bc01__testmultiplegenomes.RAST.CDS.3038 | -
Lysophospholipase L2 (2-acylglycerophosphoethanolamine, n-C18:0) | H2O + 2-Acyl-sn-glycero-3-phosphoethanolamine (n-C18:0) <=> H+ + Glycerophosphoethanolamine + ocdca | cytosol_0 | 3.1.1.5 | Flavobacterium_sp._S1_bc01__testmultiplegenomes.RAST.CDS.3038 | -
Lysophospholipase L1 (2-acylglycerophosphoethanolamine, n-C14:0) (periplasm) | H2O + 1-Acyl-sn-glycero-3-phosphoethanolamine tetradecanoyl <=> H+ + Glycerophosphoethanolamine + Myristic acid | cytosol_0 | 3.1.1.5 | Flavobacterium_sp._S1_bc01__testmultiplegenomes.RAST.CDS.3038 | -
Lysophospholipase L1 (2-acylglycerophosphoethanolamine, n-C12:0) (periplasm) | H2O + 1-Acyl-sn-glycero-3-phosphoethanolamine dodecanoyl <=> H+ + Glycerophosphoethanolamine + ddca | cytosol_0 | 3.1.1.5 | Flavobacterium_sp._S1_bc01__testmultiplegenomes.RAST.CDS.3038 | -
Lysophospholipase L1 (2-acylglycerophosphoethanolamine, n-C14:1) (periplasm) | H2O + 1-Acyl-sn-glycero-3-phosphoethanolamine tetradec-7-enoyl <=> H+ + Glycerophosphoethanolamine + tetradecenoate | cytosol_0 | 3.1.1.5 | Flavobacterium_sp._S1_bc01__testmultiplegenomes.RAST.CDS.3038 | -
Lysophospholipase L2 (2-acylglycerophosphoethanolamine, n-C16:1) | H2O + 2-Acyl-sn-glycero-3-phosphoethanolamine hexadec-9-enoyl <=> H+ + Glycerophosphoethanolamine + hexadecenoate | cytosol_0 | 3.1.1.5 | Flavobacterium_sp._S1_bc01__testmultiplegenomes.RAST.CDS.3038 | -
Lysophospholipase L1 (2-acylglycerophosphoglycerol, n-C16:1) (periplasm) | H2O + 1-Acyl-sn-glycero-3-phosphoglycerol hexadec-9-enoyl <=> H+ + Glycerophosphoglycerol + hexadecenoate | cytosol_0 | 3.1.1.5 | Flavobacterium_sp._S1_bc01__testmultiplegenomes.RAST.CDS.3038 | -
Glycerophosphodiester phosphodiesterase (Glycerophosphoglycerol) | H2O + Glycerophosphoglycerol => H+ + Glycerol-3-phosphate + Glycerol | cytosol_0 | 3.1.4.46 | Flavobacterium_sp._S1_bc01__testmultiplegenomes.RAST.CDS.1098 or Flavobacterium_sp._S1_bc01__testmultiplegenomes.RAST.CDS.608 | -
Lysophospholipase L2 (2-acylglycerophosphoglycerol, n-C12:0) | H2O + 2-Acyl-sn-glycero-3-phosphoglycerol dodecanoyl <=> H+ + ddca + Glycerophosphoglycerol | cytosol_0 | 3.1.1.5 | Flavobacterium_sp._S1_bc01__testmultiplegenomes.RAST.CDS.3038 | -
Lysophospholipase L1 (2-acylglycerophosphoglycerol, n-C12:0) (periplasm) | H2O + 1-Acyl-sn-glycero-3-phosphoglycerol dodecanoyl <=> H+ + ddca + Glycerophosphoglycerol | cytosol_0 | 3.1.1.5 | Flavobacterium_sp._S1_bc01__testmultiplegenomes.RAST.CDS.3038 | -
Lysophospholipase L1 (2-acylglycerophosphoglycerol, n-C18:0) (periplasm) | H2O + 1-Acyl-sn-glycero-3-phosphoglycerol octadecanoyl <=> H+ + ocdca + Glycerophosphoglycerol | cytosol_0 | 3.1.1.5 | Flavobacterium_sp._S1_bc01__testmultiplegenomes.RAST.CDS.3038 | -
Lysophospholipase L2 (2-acylglycerophosphoglycerol, n-C18:0) | H2O + 2-Acyl-sn-glycero-3-phosphoglycerol octadecanoyl <=> H+ + ocdca + Glycerophosphoglycerol | cytosol_0 | 3.1.1.5 | Flavobacterium_sp._S1_bc01__testmultiplegenomes.RAST.CDS.3038 | -
Lysophospholipase L1 (2-acylglycerophosphoglycerol, n-C14:1) (periplasm) | H2O + 1-Acyl-sn-glycero-3-phosphoglycerol tetradec-7-enoyl <=> H+ + Glycerophosphoglycerol + tetradecenoate | cytosol_0 | 3.1.1.5 | Flavobacterium_sp._S1_bc01__testmultiplegenomes.RAST.CDS.3038 | -
Lysophospholipase L2 (2-acylglycerophosphoglycerol, n-C14:0) | H2O + 2-Acyl-sn-glycero-3-phosphoglycerol tetradecanoyl <=> H+ + Glycerophosphoglycerol + Myristic acid | cytosol_0 | 3.1.1.5 | Flavobacterium_sp._S1_bc01__testmultiplegenomes.RAST.CDS.3038 | -
Lysophospholipase L2 (2-acylglycerophosphoglycerol, n-C18:1) | H2O + 2-Acyl-sn-glycero-3-phosphoglycerol octadec-11-enoyl <=> H+ + Glycerophosphoglycerol + octadecenoate | cytosol_0 | 3.1.1.5 | Flavobacterium_sp._S1_bc01__testmultiplegenomes.RAST.CDS.3038 | -
Lysophospholipase L1 (2-acylglycerophosphoglycerol, n-C14:0) (periplasm) | H2O + 1-Acyl-sn-glycero-3-phosphoglycerol tetradecanoyl <=> H+ + Glycerophosphoglycerol + Myristic acid | cytosol_0 | 3.1.1.5 | Flavobacterium_sp._S1_bc01__testmultiplegenomes.RAST.CDS.3038 | -
Lysophospholipase L1 (2-acylglycerophosphoglycerol, n-C18:1) (periplasm) | H2O + 1-Acyl-sn-glycero-3-phosphoglycerol octadec-11-enoyl <=> H+ + Glycerophosphoglycerol + octadecenoate | cytosol_0 | 3.1.1.5 | Flavobacterium_sp._S1_bc01__testmultiplegenomes.RAST.CDS.3038 | -
Lysophospholipase L2 (2-acylglycerophosphoglycerol, n-C16:1) | H2O + 2-Acyl-sn-glycero-3-phosphoglycerol hexadec-9-enoyl <=> H+ + Glycerophosphoglycerol + hexadecenoate | cytosol_0 | 3.1.1.5 | Flavobacterium_sp._S1_bc01__testmultiplegenomes.RAST.CDS.3038 | -
fatty-acid--CoA ligase (hexadecenoate), peroxisomal | ATP + CoA + hexadecenoate => PPi + AMP + Hexadecenoyl-CoA | cytosol_0 | - | Flavobacterium_sp._S1_bc01__testmultiplegenomes.RAST.CDS.275 or Flavobacterium_sp._S1_bc01__testmultiplegenomes.RAST.CDS.492 | -
fatty-acid--CoA ligase (octadecenoate) | ATP + CoA + octadecenoate => PPi + AMP + Octadecenoyl-CoA | cytosol_0 | - | Flavobacterium_sp._S1_bc01__testmultiplegenomes.RAST.CDS.275 or Flavobacterium_sp._S1_bc01__testmultiplegenomes.RAST.CDS.492 | -
CDP-diacylglycerol synthetase (n-C12:0) | CTP + 1,2-didodecanoyl-sn-glycerol 3-phosphate => PPi + H+ + CDP-1,2-didodecanoylglycerol | cytosol_0 | 2.7.7.41 | Flavobacterium_sp._S1_bc01__testmultiplegenomes.RAST.CDS.2661 | -
CDP-diacylglycerol synthetase (n-C16:1) | CTP + 1,2-dihexadec-9-enoyl-sn-glycerol 3-phosphate => PPi + H+ + CDP-1,2-dihexadec-9-enoylglycerol | cytosol_0 | 2.7.7.41 | Flavobacterium_sp._S1_bc01__testmultiplegenomes.RAST.CDS.2661 | -
CDP-diacylglycerol synthetase (n-C18:0) | CTP + 1,2-dioctadecanoyl-sn-glycerol 3-phosphate => PPi + H+ + CDP-1,2-dioctadecanoylglycerol | cytosol_0 | 2.7.7.41 | Flavobacterium_sp._S1_bc01__testmultiplegenomes.RAST.CDS.2661 | -
DNA replication | => DNA replication | cytosol_0 | - | Flavobacterium_sp._S1_bc01__testmultiplegenomes.RAST.CDS.3363 or ((Flavobacterium_sp._S1_bc01__testmultiplegenomes.RAST.CDS.3341 or Flavobacterium_sp._S1_bc01__testmultiplegenomes.RAST.CDS.3342) and (Flavobacterium_sp._S1_bc01__testmultiplegenomes.RAST.CDS.1345 or Flavobacterium_sp._S1_bc01__testmultiplegenomes.RAST.CDS.3582 or Flavobacterium_sp._S1_bc01__testmultiplegenomes.RAST.CDS.3125 or Flavobacterium_sp._S1_bc01__testmultiplegenomes.RAST.CDS.1861) and Flavobacterium_sp._S1_bc01__testmultiplegenomes.RAST.CDS.2360 and Flavobacterium_sp._S1_bc01__testmultiplegenomes.RAST.CDS.2389 and Flavobacterium_sp._S1_bc01__testmultiplegenomes.RAST.CDS.2748 and Flavobacterium_sp._S1_bc01__testmultiplegenomes.RAST.CDS.1446 and Flavobacterium_sp._S1_bc01__testmultiplegenomes.RAST.CDS.3412 and Flavobacterium_sp._S1_bc01__testmultiplegenomes.RAST.CDS.2135 and Flavobacterium_sp._S1_bc01__testmultiplegenomes.RAST.CDS.3003 and Flavobacterium_sp._S1_bc01__testmultiplegenomes.RAST.CDS.1156 and Flavobacterium_sp._S1_bc01__testmultiplegenomes.RAST.CDS.2286) or Flavobacterium_sp._S1_bc01__testmultiplegenomes.RAST.CDS.2078 | -
aminopeptidase | H2O + gly-asp-L <=> Glycine + L-Aspartate | cytosol_0 | 3.4.13.18 | Flavobacterium_sp._S1_bc01__testmultiplegenomes.RAST.CDS.2045 or Flavobacterium_sp._S1_bc01__testmultiplegenomes.RAST.CDS.3320 | -
Gly-Phe aminopeptidase | H2O + Gly-Phe <=> Glycine + L-Phenylalanine | cytosol_0 | 3.4.11.2 | Flavobacterium_sp._S1_bc01__testmultiplegenomes.RAST.CDS.2045 or Flavobacterium_sp._S1_bc01__testmultiplegenomes.RAST.CDS.3320 | -
aminopeptidase | H2O + L-alanylglycine <=> Glycine + L-Alanine | cytosol_0 | 3.4.13.18 | Flavobacterium_sp._S1_bc01__testmultiplegenomes.RAST.CDS.2045 or Flavobacterium_sp._S1_bc01__testmultiplegenomes.RAST.CDS.3320 | -
Gly-Try aminopeptidase | H2O + Gly-Tyr <=> Glycine + L-Tyrosine | cytosol_0 | 3.4.11.2 | Flavobacterium_sp._S1_bc01__testmultiplegenomes.RAST.CDS.2045 or Flavobacterium_sp._S1_bc01__testmultiplegenomes.RAST.CDS.3320 | -
aminopeptidase | H2O + Gly-Gln <=> Glycine + L-Glutamine | cytosol_0 | 3.4.13.18 | Flavobacterium_sp._S1_bc01__testmultiplegenomes.RAST.CDS.2045 or Flavobacterium_sp._S1_bc01__testmultiplegenomes.RAST.CDS.3320 | -
Gly-Cys aminopeptidase | H2O + Gly-Cys <=> Glycine + L-Cysteine | cytosol_0 | 3.4.11.2 | Flavobacterium_sp._S1_bc01__testmultiplegenomes.RAST.CDS.2045 or Flavobacterium_sp._S1_bc01__testmultiplegenomes.RAST.CDS.3320 | -
methionyl aminopeptidase | H2O + gly-glu-L <=> L-Glutamate + Glycine | cytosol_0 | - | Flavobacterium_sp._S1_bc01__testmultiplegenomes.RAST.CDS.2045 or Flavobacterium_sp._S1_bc01__testmultiplegenomes.RAST.CDS.3320 | -
10-Formyltetrahydrofolate:L-glutamate ligase (ADP-forming) | ATP + L-Glutamate + 10-Formyltetrahydrofolate => ADP + Phosphate + H+ + 10-Formyl-THF-L-glutamate | cytosol_0 | 6.3.2.12, 6.3.2.17 | Flavobacterium_sp._S1_bc01__testmultiplegenomes.RAST.CDS.940 and Flavobacterium_sp._S1_bc01__testmultiplegenomes.RAST.CDS.940 | -
methionyl aminopeptidase | H2O + ala-L-glu-L <=> L-Glutamate + L-Alanine | cytosol_0 | - | Flavobacterium_sp._S1_bc01__testmultiplegenomes.RAST.CDS.2045 or Flavobacterium_sp._S1_bc01__testmultiplegenomes.RAST.CDS.3320 | -
gamma glutamyltranspeptidase family protein | L-Glutamate + H+ + L-3-Cyanoalanine => H2O + CO2 + gamma-Glutamyl-3-aminopropiononitrile | cytosol_0 | 2.3.2.2 | Flavobacterium_sp._S1_bc01__testmultiplegenomes.RAST.CDS.3250 | -
methionyl aminopeptidase | H2O + ala-L-Thr-L <=> L-Alanine + L-Threonine | cytosol_0 | - | Flavobacterium_sp._S1_bc01__testmultiplegenomes.RAST.CDS.2045 or Flavobacterium_sp._S1_bc01__testmultiplegenomes.RAST.CDS.3320 | -
aminopeptidase | H2O + Ala-Gln <=> L-Alanine + L-Glutamine | cytosol_0 | 3.4.13.18 | Flavobacterium_sp._S1_bc01__testmultiplegenomes.RAST.CDS.2045 or Flavobacterium_sp._S1_bc01__testmultiplegenomes.RAST.CDS.3320 | -
aminopeptidase | H2O + ala-L-asp-L <=> L-Alanine + L-Aspartate | cytosol_0 | 3.4.13.18 | Flavobacterium_sp._S1_bc01__testmultiplegenomes.RAST.CDS.2045 or Flavobacterium_sp._S1_bc01__testmultiplegenomes.RAST.CDS.3320 | -
aminopeptidase | H2O + Ala-His <=> L-Alanine + L-Histidine | cytosol_0 | 3.4.13.18 | Flavobacterium_sp._S1_bc01__testmultiplegenomes.RAST.CDS.2045 or Flavobacterium_sp._S1_bc01__testmultiplegenomes.RAST.CDS.3320 | -
methionyl aminopeptidase | H2O + H+ + met-L-ala-L <=> L-Alanine + L-Methionine | cytosol_0 | - | Flavobacterium_sp._S1_bc01__testmultiplegenomes.RAST.CDS.2045 or Flavobacterium_sp._S1_bc01__testmultiplegenomes.RAST.CDS.3320 | -
aminopeptidase | H2O + Gly-Met <=> Glycine + L-Methionine | cytosol_0 | 3.4.13.18 | Flavobacterium_sp._S1_bc01__testmultiplegenomes.RAST.CDS.2045 or Flavobacterium_sp._S1_bc01__testmultiplegenomes.RAST.CDS.3320 | -
Gly-Leu aminopeptidase | H2O + Gly-Leu <=> Glycine + L-Leucine | cytosol_0 | 3.4.11.2 | Flavobacterium_sp._S1_bc01__testmultiplegenomes.RAST.CDS.2045 or Flavobacterium_sp._S1_bc01__testmultiplegenomes.RAST.CDS.3320 | -
methionyl aminopeptidase | H2O + gly-asn-L <=> Glycine + L-Asparagine | cytosol_0 | - | Flavobacterium_sp._S1_bc01__testmultiplegenomes.RAST.CDS.2045 or Flavobacterium_sp._S1_bc01__testmultiplegenomes.RAST.CDS.3320 | -
L phenylalanine tetrahydrobiopterin oxygen oxidoreductase4 hydroxylating | O2 + L-Phenylalanine + Tetrahydrobiopterin => L-Tyrosine + 4a-Hydroxytetrahydrobiopterin | cytosol_0 | 1.14.16.1 | Flavobacterium_sp._S1_bc01__testmultiplegenomes.RAST.CDS.2208 | -
Sulfate adenyltransferase | H2O + ATP + GTP + Sulfate => Phosphate + PPi + GDP + H+ + APS | cytosol_0 | - | (Flavobacterium_sp._S1_bc01__testmultiplegenomes.RAST.CDS.1011 or Flavobacterium_sp._S1_bc01__testmultiplegenomes.RAST.CDS.1010) and Flavobacterium_sp._S1_bc01__testmultiplegenomes.RAST.CDS.1008 | -
AMP sulfite thioredoxin disulfide oxidoreductaseadenosine 5 phosphosulfate forming | APS + trdrd => AMP + H+ + Sulfite + trdox | cytosol_0 | 1.8.4.10 | Flavobacterium_sp._S1_bc01__testmultiplegenomes.RAST.CDS.1012 | -
sulphite reductase | 3 H2O + H2S + 3 Oxidizedferredoxin <=> 6 H+ + Sulfite + 3 Reducedferredoxin | cytosol_0 | 1.8.7.1 | Flavobacterium_sp._S1_bc01__testmultiplegenomes.RAST.CDS.1007 | -
hydrogen ferredoxin oxidoreductase | 2 H+ + 2 Reducedferredoxin <=> 2 Oxidizedferredoxin + H2 | cytosol_0 | 1.12.7.2, 1.12.99.- | Flavobacterium_sp._S1_bc01__testmultiplegenomes.RAST.CDS.909 or Flavobacterium_sp._S1_bc01__testmultiplegenomes.RAST.CDS.564 or Flavobacterium_sp._S1_bc01__testmultiplegenomes.RAST.CDS.850 | -
peptide-methionine:thioredoxin-disulfide S-oxidoreductase | H2O + trdox + Peptide-L-methionine <=> trdrd + Peptide-L-methionine (R)-S-oxide | cytosol_0 | 1.8.4.12 | Flavobacterium_sp._S1_bc01__testmultiplegenomes.RAST.CDS.205 or Flavobacterium_sp._S1_bc01__testmultiplegenomes.RAST.CDS.3211 | -
O3 acetyl L serine thiosulfate 2 amino 2 carboxyethyltransferase reducing L cysteine forming | H2S2O3 + O-Acetyl-L-serine + trdrd => Acetate + H+ + Sulfite + L-Cysteine + trdox | cytosol_0 | 2.5.1.47, 2.5.1.49 | Flavobacterium_sp._S1_bc01__testmultiplegenomes.RAST.CDS.311 | -
hydrogen peroxide reductase (thioredoxin) | H2O2 + trdrd => 2 H2O + trdox | cytosol_0 | 1.11.1.- | Flavobacterium_sp._S1_bc01__testmultiplegenomes.RAST.CDS.710 or Flavobacterium_sp._S1_bc01__testmultiplegenomes.RAST.CDS.2542 | -
O-Succinylbenzoyl-CoA 1,4-dihydroxy-2-naphthoate-lyase | Succinylbenzoyl-CoA => CoA + 1-4-Dihydroxy-2-naphthoate | cytosol_0 | 4.1.3.36 | Flavobacterium_sp._S1_bc01__testmultiplegenomes.RAST.CDS.3164 | -
1-tetradecanoyl-sn-glycerol 3-phosphate O-acyltransferase (n-C14:0) | H+ + Myristoyl-ACP + 1-tetradecanoyl-sn-glycerol 3-phosphate => ACP + 1,2-ditetradecanoyl-sn-glycerol 3-phosphate | cytosol_0 | 2.3.1.51 | (Flavobacterium_sp._S1_bc01__testmultiplegenomes.RAST.CDS.1428 or Flavobacterium_sp._S1_bc01__testmultiplegenomes.RAST.CDS.1454) or Flavobacterium_sp._S1_bc01__testmultiplegenomes.RAST.CDS.1824 | -
Lactose galactohydrolase | H2O + LACT <=> D-Glucose + Galactose | cytosol_0 | 3.2.1.108, 3.2.1.23 | Flavobacterium_sp._S1_bc01__testmultiplegenomes.RAST.CDS.2174 | -
Methyltransferase | S-Adenosyl-L-methionine + Tetrahydropteroyltri-L-glutamate => S-Adenosyl-homocysteine + H+ + 5-Methyltetrahydropteroyltri-L-glutamate | cytosol_0 | 2.1.1.- | Flavobacterium_sp._S1_bc01__testmultiplegenomes.RAST.CDS.1834 | -
diacylglycerol kinase (n-C14:1) | ATP + 1,2-Diacyl-sn-glycerol ditetradec-7-enoyl => ADP + 1,2-ditetradec-7-enoyl-sn-glycerol 3-phosphate | cytosol_0 | 2.7.1.107 | Flavobacterium_sp._S1_bc01__testmultiplegenomes.RAST.CDS.2926 | -
anteisoheptadecanoyl-Diacylglycerol kinase | ATP + 1,2-Dianteisoheptadecanoyl-sn-glycerol <=> ADP + 1,2-dianteisoheptadecanoyl-sn-glycerol 3-phosphate | cytosol_0 | 2.7.1.107 | Flavobacterium_sp._S1_bc01__testmultiplegenomes.RAST.CDS.2926 | -
anteisoheptadecanoyl-phosphatidate cytidylyltransferase | CTP + 1,2-dianteisoheptadecanoyl-sn-glycerol 3-phosphate => PPi + H+ + CDP-1,2-dianteisoheptadecanoylglycerol | cytosol_0 | 2.7.7.41 | Flavobacterium_sp._S1_bc01__testmultiplegenomes.RAST.CDS.2661 | -
6-methyl-trans-oct-2-enoyl-ACP:NAD+ oxidoreductase (A-specific) | NADH + H+ + 6-methyl-trans-oct-2-enoyl-ACP => NAD + 6-methyl-octanoyl-ACP | cytosol_0 | 1.3.1.0 | Flavobacterium_sp._S1_bc01__testmultiplegenomes.RAST.CDS.2768 | -
5-methyl-3-hydroxy-hexanoyl-ACP hydro-lyase | 5-methyl-3-hydroxy-hexanoyl-ACP <=> H2O + 5-methyl-trans-hex-2-enoyl-ACP | cytosol_0 | 4.2.1.0 | Flavobacterium_sp._S1_bc01__testmultiplegenomes.RAST.CDS.3359 or Flavobacterium_sp._S1_bc01__testmultiplegenomes.RAST.CDS.3283 | -